Organism: Mucilaginibacter xinganensis. Proteins placed by automatic annotation (unreviewed entries).

Member: glycine hydroxymethyltransferase (EC 2.1.2.1). Genes: glyA (MuYL_4168, A0A223P1P1)
  (6R)-5,10-methylene-5,6,7,8-tetrahydrofolate + glycine + H2O = (6S)-5,6,7,8-tetrahydrofolate + L-serine [RHEA:15481]
Member: methylenetetrahydrofolate reductase (NADH) (EC 1.5.1.54); methylenetetrahydrofolate reductase [NAD(P)H] (EC 1.5.1.20). Genes: MuYL_3616 (A0A223P0Y2)
  (6S)-5-methyl-5,6,7,8-tetrahydrofolate + NAD(+) = (6R)-5,10-methylene-5,6,7,8-tetrahydrofolate + NADH + H(+) [RHEA:19821]
Member: methylenetetrahydrofolate dehydrogenase (NADP(+)) (EC 1.5.1.5); methenyltetrahydrofolate cyclohydrolase (EC 3.5.4.9). Genes: folD (MuYL_2934, A0A223NZ23)
  (6R)-5,10-methylene-5,6,7,8-tetrahydrofolate + NADP(+) = (6R)-5,10-methenyltetrahydrofolate + NADPH [RHEA:22812]
  (6R)-5,10-methenyltetrahydrofolate + H2O = (6R)-10-formyltetrahydrofolate + H(+) [RHEA:23700]

Pathway: tetrahydrofolate interconversion (one-carbon metabolism) in Mucilaginibacter xinganensis.
